A KEGG organism pathway
Organism: Xiphophorus couchianus (Monterrey platyfish) (Eukaryotes > Animals > Fishes > other Teleostei)
Derived from the reference map by orthology, which does not show that the pathway is active here.

Genes:
* 114135272: dihydrofolate reductase-like [K00287; EC 1.5.1.3]
* dhfr (114155203): dihydrofolate reductase isoform X1 [K00287; EC 1.5.1.3]
* 114133834: C-1-tetrahydrofolate synthase, cytoplasmic-like isoform X1 [K00288; EC 1.5.1.5, 3.5.4.9, 6.3.4.3]
* bhmt (114149906): betaine--homocysteine S-methyltransferase 1-like [K00544; EC 2.1.1.5]
* 114154707: betaine--homocysteine S-methyltransferase 1-like isoform X1 [K00544; EC 2.1.1.5]
* 114154708: betaine--homocysteine S-methyltransferase 1 [K00544; EC 2.1.1.5]
* 114151517: uncharacterized protein LOC114151517 isoform X1 [K00547; EC 2.1.1.10]
* mtr (114150589): methionine synthase isoform X1 [K00548; EC 2.1.1.13]
* tyms (114137128): thymidylate synthase [K00560; EC 2.1.1.45]
* 114135573: serine hydroxymethyltransferase, mitochondrial-like [K00600; EC 2.1.2.1]
* 114148519: serine hydroxymethyltransferase, mitochondrial-like [K00600; EC 2.1.2.1]
* shmt1 (114160449): serine hydroxymethyltransferase, cytosolic [K00600; EC 2.1.2.1]
* fpgs (114149698): folylpolyglutamate synthase, mitochondrial isoform X1 [K01930; EC 6.3.2.17]
* mthfs (114152702): 5-formyltetrahydrofolate cyclo-ligase-like [K01934; EC 6.3.3.2]
* abcc6a (114144894): multidrug resistance-associated protein 1-like [K05665; EC 7.6.2.3]
* abcc1 (114148347): multidrug resistance-associated protein 1-like isoform X1 [K05665; EC 7.6.2.3]
* 114137463: canalicular multispecific organic anion transporter 1-like isoform X1 [K05666]
* 114137621: canalicular multispecific organic anion transporter 1-like isoform X1 [K05666]
* abcc3 (114151885): canalicular multispecific organic anion transporter 2-like isoform X1 [K05667]
* 114138820: multidrug resistance-associated protein 5-like [K05668]
* abcc5 (114161700): multidrug resistance-associated protein 5 isoform X1 [K05668]
* abcc4 (114140701): multidrug resistance-associated protein 4-like isoform X1 [K05673]
* 114140905: LOW QUALITY PROTEIN: multidrug resistance-associated protein 4-like [K05673]
* 114148707: LOW QUALITY PROTEIN: multidrug resistance-associated protein 4-like [K05673]
* abcg2b (114143913): ATP-binding cassette sub-family G member 2-like isoform X1 [K05681]
* abcg2d (114144986): ATP-binding cassette sub-family G member 2-like [K05681]
* 114156887: ATP-binding cassette sub-family G member 2-like isoform X1 [K05681]
* slc22a6l (114152931): MFS transporter, OCT family, solute carrier family 22 (organic anion transporter), member 6 [K08203]
* rtbdn (114160350): uncharacterized protein LOC114160350 isoform X1 [K13649]
* folr (114162012): folate receptor beta [K13649]
* slco2b1 (114153026): solute carrier organic anion transporter family, member 2B [K14352]
* slc19a1 (114140716): solute carrier family 19 (folate transporter), member 1 [K14609]
* slc46a1 (114133394): MFS transporter, PCFT/HCP family, solute carrier family 46 (folate transporter), member 1 [K14613]
* mthfr (114141964): methylenetetrahydrofolate reductase [K25004; EC 1.5.1.53]

Name of this pathway: Folate transport and metabolism - Xiphophorus couchianus (Monterrey platyfish)
KEGG pathway xco04981
Class: Organismal Systems > Digestive system
